LPS lipid A biosynthesis in Zestomonas carbonaria

Class: Bacterial outer membrane biogenesis. Proteins placed by automatic annotation (unreviewed entries).

Member: UDP-N-acetylglucosamine diphosphorylase (EC 2.7.7.23); glucosamine-1-phosphate N-acetyltransferase (EC 2.3.1.157). Genes: glmU (PSEWESI4_01379, A0A7U7ELB5)
  N-acetyl-alpha-D-glucosamine 1-phosphate + UTP + H(+) = UDP-N-acetyl-alpha-D-glucosamine + diphosphate [RHEA:13509]
  alpha-D-glucosamine 1-phosphate + acetyl-CoA = N-acetyl-alpha-D-glucosamine 1-phosphate + CoA + H(+) [RHEA:13725]
Member: UDP-3-O-(3-hydroxymyristoyl)glucosamine N-acyltransferase (EC 2.3.1.191). Genes: lpxD (PSEWESI4_02575, A0A7U7EQJ1)
  a UDP-3-O-[(3R)-3-hydroxyacyl]-alpha-D-glucosamine + a (3R)-hydroxyacyl-[ACP] = a UDP-2-N,3-O-bis[(3R)-3-hydroxyacyl]-alpha-D-glucosamine + holo-[ACP] + H(+) [RHEA:53836]
Member: lipid-A-disaccharide synthase (EC 2.4.1.182). Genes: lpxB (PSEWESI4_02578, A0A7U7ENK9)
  a lipid X + a UDP-2-N,3-O-bis[(3R)-3-hydroxyacyl]-alpha-D-glucosamine = a lipid A disaccharide + UDP + H(+) [RHEA:67828]
